3-methylthiopropanoate biosynthesis

Organism: Corchorus capsularis
Source: CcapsularisCyc enzyme list, placed on PMN pathways by enzyme name (computationally predicted pathway/genome database)

Identifier: PWY-5389
Synonyms: methylthiopropionate biosynthesis
Pathway class: Sulfur-Containing Secondary Compound Biosynthesis
Evidence in the reference record: computational

Summary (from the reference record of this pathway):
General Background 3-Methylthiopropionate is produced by several routes: (i) catabolism of methionine [PMID 479166], (ii) demethylation of dimethylsulfoniopropionate in bacteria [PMID 8899985] or (iii) a shunt route of the methylthiopropionate biosynthesis. In the latter route, represented here, 1,2-dihydroxy-3-keto-5-methylthiopentene is oxidized to formate and 3-methylthioproprionate. The purpose of this shunt route, also known as the off-pathway reaction of methionine salvage, is yet unknown; it has been postulated that it might provide a mechanism for regulating methionine levels in vivo [PMID 11371200]. This Pathway in Plants: In plants, the production of 3-methylthiopropionate remains uncertain. Indeed, this compound is cytotoxic to plant cells and has been reported in leaves of cassava infected by Xanthomonas campestris as a blight-inducing toxin. and is produced by phytopathogens and by soil-organisms for which it is described as an antimicrobial substance that also affects the growth of plant seedlings [PMID 12715879]. Key Notes on the plant Enzymes: The enzyme responsible for the formation of 3-S-methylmercaptopropionate is acireductone dioxygenase. This enzyme has been found in a number of species and has been shown to be involved in the catalysis of two reactions: the Fe2+-dependent conversion of 1,2-dihydroxy-5-(methylthio)pent-1-en-3-one into 2-oxo-4-methylthiobutanoate (EC 1.13.11.53) and the Ni2+-dependent conversion of the same substrate into 3-S-methylmercaptopropionate (EC 1.13.11.54) [PMID 16989860]. This enzyme has been characterized for Klebsiella pneumoniae (see acireductone dioxygenase [Ni(II)-requiring]) and in rice. The latter was shown to catalyze mostly the Fe2+-acireductone dioxygenase step. Indeed, this enzyme appears to have a preference for Fe2+ rather than Ni2+ suggesting it might be involved mostly in the methionine salvage I (bacteria and plants) rather than the shunt pathway producing the cytotoxic compound 3-S-methylthiopropionate [PMID 16297065].

Steps:
1. 1,2-dihydroxy-5-(methylsulfanyl)pent-1-en-3-one + dioxygen => H+ + 3-(methylsulfanyl)propanoate + formate + carbon monoxide (EC 1.13.11.53; R146-RXN)
   enzyme: 1,2-dihydroxy-5-(methylthio)pent-1-en-3-one:oxygen oxidoreductase (formate- and CO-forming), encoded by CCACVL1_27673

Genes (1): CCACVL1_27673
